A KEGG organism pathway
Organism: Mycolicibacter sinensis (Prokaryotes > Bacteria > Actinomycetota > Mycolicibacter)
Projected from a reference pathway through KEGG orthologs, so not all of it need apply to this organism.

Genes:
- rpmG (JDM601_rRNA01): 16S ribosomal RNA [K01977]
- rplK (JDM601_rRNA02): 16S ribosomal RNA [K01977]
- rplA (JDM601_rRNA03): 23S ribosomal RNA [K01980]
- rplJ (JDM601_rRNA04): 23S ribosomal RNA [K01980]
- rplL (JDM601_rRNA05): 5S ribosomal RNA [K01985]
- rpsL (JDM601_rRNA06): 5S ribosomal RNA [K01985]
- rpsA (JDM601_1805): ribosomal protein S1 RpsA [K02945]
- rpsB (JDM601_2611): 30S ribosomal protein S2 RpsB [K02967]
- rpsC (JDM601_3332): 30S ribosomal protein S3 RpsC [K02982]
- rpsD (JDM601_3281): 30S ribosomal protein S4 RpsD [K02986]
- rpsE (JDM601_3315): 30S ribosomal protein S5 RpsE [K02988]
- rpsF (JDM601_4308): 30S ribosomal protein S6 RpsF [K02990]
- rpsG (JDM601_0695): 30S ribosomal protein S7 RpsG [K02992]
- rpsH (JDM601_3318): 30S ribosomal protein S8 RpsH [K02994]
- rpsI (JDM601_3268): ribosomal protein S9 RpsI [K02996]
- rpsJ (JDM601_3339): 30S ribosomal protein S10 RpsJ [K02946]
- rpsK (JDM601_3282): 30S ribosomal protein S11 RpsK [K02948]
- rpsL (JDM601_0694): 30S ribosomal protein S12 RpsL [K02950]
- rpsM (JDM601_3283): 30S ribosomal protein S13 RpsM [K02952]
- rpsN (JDM601_3319): 30S ribosomal protein S14 RpsN [K02954]
- rpsO (JDM601_2537): 30S ribosomal protein S15 RpsO [K02956]
- rpsP (JDM601_2631): 30S ribosomal protein S16 RpsP [K02959]
- rpsQ (JDM601_3329): 30S ribosomal protein S17 RpsQ [K02961]
- rpsR (JDM601_4306): 30S ribosomal protein S18-1 RpsR1 [K02963]
- rpsS (JDM601_3334): 50S ribosomal protein S19 RpsS [K02965]
- rpsT (JDM601_1503): 30S ribosomal protein S20 RpsT [K02968]
- rplA (JDM601_0664): 50S ribosomal protein L1 RplA [K02863]
- rplB (JDM601_3335): 50S ribosomal protein L2 RplB [K02886]
- rplC (JDM601_3338): 50S ribosomal protein L3 RplC [K02906]
- rplD (JDM601_3337): 50S ribosomal protein L4 RplD [K02926]
- rplE (JDM601_3320): 50S ribosomal protein L5 RplE [K02931]
- rplF (JDM601_3317): 50S ribosomal protein L6 RplF [K02933]
- rplI (JDM601_4305): 50S ribosomal protein L9 RplI [K02939]
- rplJ (JDM601_0677): 50S ribosomal protein L10 RplJ [K02864]
- rplK (JDM601_0663): 50S ribosomal protein L11 RplK [K02867]
- rplL (JDM601_0678): 50S ribosomal protein L7/L12 RplL [K02935]
- rplM (JDM601_3269): 50S ribosomal protein L13 RplM [K02871]
- rplN (JDM601_3322): 50S ribosomal protein L14 RplN [K02874]
- rplO (JDM601_3313): 50S ribosomal protein L15 RplO [K02876]
- rplP (JDM601_3331): 50S ribosomal protein L16 RplP [K02878]
- rplQ (JDM601_3279): 50S ribosomal protein L17 RplQ [K02879]
- rplR (JDM601_3316): 50S ribosomal protein L18 RplR [K02881]
- rplS (JDM601_2626): 50S ribosomal protein L19 RplS [K02884]
- rplT (JDM601_1822): 50S ribosomal protein L20 RplT [K02887]
- rplU (JDM601_1464): 50S ribosomal protein L21 RplU [K02888]
- JDM601_3333: 50S ribosomal protein L22 [K02890]
- rplW (JDM601_3336): 50S ribosomal protein L23 RplW [K02892]
- rplX (JDM601_3321): 50S ribosomal protein L24 RplX [K02895]
- rplY (JDM601_0972): 50S ribosomal protein L25 RplY [K02897]
- rpmA (JDM601_1466): 50S ribosomal protein L27 RpmA [K02899]
- rpmB (JDM601_2679): 50S ribosomal protein L28 RpmB2_1 [K02902]
- rpmC (JDM601_3330): 50S ribosomal protein L29 RpmC [K02904]
- rpmD (JDM601_3314): 50S ribosomal protein L30 RpmD [K02907]
- rpmE (JDM601_1297): 50S ribosomal protein L31 RpmE [K02909]
- rpmF (JDM601_0931): 50S ribosomal protein L32 RpmF [K02911]
- rpmG (JDM601_0657): 50S ribosomal protein L33 type 2 RpmG2 [K02913]
- rpmH (JDM601_4346): 50S ribosomal protein L34 RpmH [K02914]
- rpmI (JDM601_1821): 50S ribosomal protein L35 RpmL [K02916]
- rpmJ (JDM601_3284): 50S ribosomal protein L36 RpmJ [K02919]

This pathway is Ribosome - Mycolicibacter sinensis.
KEGG pathway mjd03010
Class: Genetic Information Processing > Translation
